UDP-N-acetyl-alpha-D-glucosamine biosynthesis in Geothermobacter hydrogeniphilus

Class: Nucleotide-sugar biosynthesis. Proteins placed by automatic annotation (unreviewed entries).

Sub-pathway: UDP-N-acetyl-alpha-D-glucosamine from N-acetyl-alpha-D-glucosamine 1-phosphate
Step 1 of 1: UDP-N-acetylglucosamine diphosphorylase (EC 2.7.7.23); glucosamine-1-phosphate N-acetyltransferase (EC 2.3.1.157). Genes: glmU (B5V00_15445, A0A1X0XQ18)
  N-acetyl-alpha-D-glucosamine 1-phosphate + UTP + H(+) = UDP-N-acetyl-alpha-D-glucosamine + diphosphate [RHEA:13509]
  alpha-D-glucosamine 1-phosphate + acetyl-CoA = N-acetyl-alpha-D-glucosamine 1-phosphate + CoA + H(+) [RHEA:13725]
